MapMan bin: Multi-process regulation > TOR (Target Of Rapamycin) signalling > TOR kinase substrates
Species: Glycine max
Database: MapMan bin assignment (PLAZA 5.0)
Identifier: 27.10.2
Parent bin: Multi-process regulation > TOR (Target Of Rapamycin) signalling
Child terms with annotated genes: Multi-process regulation > TOR (Target Of Rapamycin) signalling > TOR kinase substrates > TOR-dependent ribosomal protein S6 kinase (S6K) (5); Multi-process regulation > TOR (Target Of Rapamycin) signalling > TOR kinase substrates > S6K-dependent protein translation regulator (MRF) (5)

Multi-process regulation > TOR (Target Of Rapamycin) signalling > TOR kinase substrates > TOR-dependent ribosomal protein S6 kinase (S6K) (5):
LOC100798259, LOC100800825, LOC100803509, S6K1A, S6K1B

Multi-process regulation > TOR (Target Of Rapamycin) signalling > TOR kinase substrates > S6K-dependent protein translation regulator (MRF) (5):
LOC100809081 LOC100815729 LOC100784244 LOC102668745 LOC100806217
